Chloroalkane and chloroalkene degradation - Aliisedimentitalea scapharcae
KEGG pathway asca00625
Organism: Aliisedimentitalea scapharcae (Prokaryotes > Bacteria > Alphaproteobacteria > Aliisedimentitalea)
Derived from the reference map by orthology, which does not show that the pathway is active here.
Class: Metabolism > Xenobiotics biodegradation and metabolism

Reactions:
  1,2-Dichloroethane => 2-Chloroethanol. 1,2-Dichloroethane + H2O <=> 2-Chloroethanol + Hydrochloric acid (R05284, EC 3.8.1.5). Catalysed by haloalkane dehalogenase: QEZ52_17180.
  Chloroacetaldehyde => Chloroacetic acid. Chloroacetaldehyde + NAD+ + H2O <=> Chloroacetic acid + NADH + H+ (R05286, EC 1.2.1.3). Catalysed by aldehyde dehydrogenase (NAD+): QEZ52_02045, QEZ52_16215, QEZ52_19670, QEZ52_20495.
  Chloroacetic acid => Glycolate. Chloroacetic acid + H2O <=> Glycolate + Hydrochloric acid (R05287, EC 3.8.1.2). Catalysed by 2-haloacid dehalogenase: QEZ52_03685.
  trans-1,3-Dichloropropene => trans-3-Chloro-2-propene-1-ol. trans-1,3-Dichloropropene + H2O <=> trans-3-Chloro-2-propene-1-ol + Hydrochloric acid (R05367, EC 3.8.1.5). Catalysed by haloalkane dehalogenase: QEZ52_17180.
  trans-3-Chloro-2-propene-1-ol => trans-3-Chloroallyl aldehyde. trans-3-Chloro-2-propene-1-ol + NAD+ <=> trans-3-Chloroallyl aldehyde + NADH + H+ (R05233, EC 1.1.1.1). Catalysed by S-(hydroxymethyl)glutathione dehydrogenase / alcohol dehydrogenase: QEZ52_03645, QEZ52_17300.
  trans-3-Chloroallyl aldehyde => trans-3-Chloroacrylic acid. trans-3-Chloroallyl aldehyde + H2O <=> trans-3-Chloroacrylic acid + 2 H+ (R05237, EC 1.2.1.3). Catalysed by aldehyde dehydrogenase (NAD+): QEZ52_02045, QEZ52_16215, QEZ52_19670, QEZ52_20495.
  cis-1,3-Dichloropropene => cis-3-Chloro-2-propene-1-ol. cis-1,3-Dichloropropene + H2O <=> cis-3-Chloro-2-propene-1-ol + Hydrochloric acid (R05368, EC 3.8.1.5). Catalysed by haloalkane dehalogenase: QEZ52_17180.
  cis-3-Chloro-2-propene-1-ol => cis-3-Chloroallyl aldehyde. cis-3-Chloro-2-propene-1-ol + NAD+ <=> cis-3-Chloroallyl aldehyde + NADH + H+ (R05234, EC 1.1.1.1). Catalysed by S-(hydroxymethyl)glutathione dehydrogenase / alcohol dehydrogenase: QEZ52_03645, QEZ52_17300.
  cis-3-Chloroallyl aldehyde => cis-3-Chloroacrylic acid. cis-3-Chloroallyl aldehyde + H2O <=> cis-3-Chloroacrylic acid + 2 H+ (R05238, EC 1.2.1.3). Catalysed by aldehyde dehydrogenase (NAD+): QEZ52_02045, QEZ52_16215, QEZ52_19670, QEZ52_20495.

Other genes on the map:
  QEZ52_00060
  QEZ52_13345
  QEZ52_15380
  QEZ52_17060
